L-homocysteine biosynthesis in Candidatus Nitrospira nitrosa

Class: Amino-acid biosynthesis. Proteins placed by automatic annotation (unreviewed entries).

Sub-pathway: L-homocysteine from S-adenosyl-L-homocysteine
Step 1 of 1: adenosylhomocysteinase (EC 3.13.2.1). Genes: ahcY (COMA1_10267, A0A0S4L5B9)
  S-adenosyl-L-homocysteine + H2O = L-homocysteine + adenosine [RHEA:21708]
